# RNA processing > RNA surveillance > mRNA deadenylation-dependent decay > exoribonuclease (XRN4)

Organism: Arabidopsis thaliana
Source: MapMan bin assignment (PLAZA 5.0)

Genes assigned to this bin (1):
- XRN4 (exoribonuclease 4)

Identifier: 16.4.2.3
Parent bin: RNA processing > RNA surveillance > mRNA deadenylation-dependent decay
